Novobiocin biosynthesis - Luteimicrobium xylanilyticum
KEGG pathway lxl00401
Organism: Luteimicrobium xylanilyticum (Prokaryotes > Bacteria > Actinomycetota > Luteimicrobium)
Genes are placed on KEGG's reference pathway by orthology. The organism may not use every step.
Class: Metabolism > Biosynthesis of other secondary metabolites

Reactions:
L-Tyrosine <=> 3-(4-Hydroxyphenyl)pyruvate. L-Tyrosine + 2-Oxoglutarate <=> 3-(4-Hydroxyphenyl)pyruvate + L-Glutamate (R00734, EC 2.6.1.9). Catalysed by histidinol-phosphate aminotransferase: KDY119_03339, hisC (KDY119_01524).
Prephenate => 3-(4-Hydroxyphenyl)pyruvate. Prephenate + NAD+ <=> 3-(4-Hydroxyphenyl)pyruvate + CO2 + NADH + H+ (R01728, EC 1.3.1.12). Catalysed by prephenate dehydrogenase: KDY119_01105.
